Organism: Malassezia restricta CBS 7877. Proteins placed by automatic annotation (unreviewed entries).

Sub-pathway: L-leucine from 3-methyl-2-oxobutanoate
Step 2 of 4: 3-isopropylmalate dehydratase (EC 4.2.1.33). Genes: LEU1 (DNF11_2355, A0A3G2S5I3)
  (2R,3S)-3-isopropylmalate = (2S)-2-isopropylmalate [RHEA:32287]
Step 3 of 4: 3-isopropylmalate dehydrogenase (EC 1.1.1.85). Genes: LEU2 (DNF11_2925, A0A3G2S6Z3)
  (2R,3S)-3-isopropylmalate + NAD(+) = 4-methyl-2-oxopentanoate + CO2 + NADH [RHEA:32271]

Pathway: L-leucine biosynthesis (amino-acid biosynthesis) in Malassezia restricta CBS 7877.
